A KEGG organism pathway
Organism: Mycoplasma sp. (ex Biomphalaria glabrata) (Prokaryotes > Bacteria > Mycoplasmatota > Mycoplasma)
The steps and any description are KEGG's general ones. This genome's genes are matched to them by orthology.

## Genes
  ASO20_02100: hypothetical protein [K03657; EC 5.6.2.4]
  ASO20_00030: hypothetical protein [K03601; EC 3.1.11.6]
  ASO20_00035: hypothetical protein [K03602; EC 3.1.11.6]
  ASO20_01680: hypothetical protein [K03111]
  ASO20_02280: hypothetical protein [K02337; EC 2.7.7.7]
  ASO20_02700: hypothetical protein [K03763; EC 2.7.7.7]
  ASO20_01180: hypothetical protein [K01972; EC 6.5.1.2]

The pathway described above: Mismatch repair - Mycoplasma sp. (ex Biomphalaria glabrata)
KEGG pathway myg03430
Class: Genetic Information Processing > Replication and repair

DNA mismatch repair (MMR) is a highly conserved biological pathway that plays a key role in maintaining genomic stability. MMR corrects DNA mismatches generated during DNA replication, thereby preventing mutations from becoming permanent in dividing cells. MMR also suppresses homologous recombination and was recently shown to play a role in DNA damage signaling. Defects in MMR are associated with genome-wide instability, predisposition to certain types of cancer including HNPCC, resistance to certain chemotherapeutic agents, and abnormalities in meiosis and sterility in mammalian systems. The Escherichia coli MMR pathway has been extensively studied and is well characterized. In E. coli, the mismatch-activated MutS-MutL-ATP complex licenses MutH to incise the nearest unmethylated GATC sequence. UvrD and an exonuclease generate a gap. This gap is filled by pol III and DNA ligase. The GATC sites are then methylated by Dam. Several human MMR proteins have been identified based on their homology to E. coli MMR proteins. These include human homologs of MutS and MutL. Although E. coli MutS and MutL proteins are homodimers, human MutS and MutL homologs are heterodimers. The role of hemimethylated dGATC sites as a signal for strand discrimination is not conserved from E. coli to human. Human MMR is presumed to be nick-directed in vivo, and is thought to discriminate daughter and template strands using a strand-specific nick.
